MapMan bin: Photosynthesis > photophosphorylation > photosystem II > LHC-II complex > component LHCb6
Species: Glycine max
Database: MapMan bin assignment (MapMan store resource 533)
Identifier: 1.1.1.1.4
Parent bin: Photosynthesis > photophosphorylation > photosystem II > LHC-II complex

Genes assigned to this bin (4):
LOC100500118, glyma.05g119000, LOC100527463, LOC100783223
